Organism: Anthocerotibacter panamensis C109, genome GCF_018389385.1 (Cyanobacteriota); 7 of 24 orthologous groups of one pathway present.

- CysG, Uroporphyrinogen-III C-methyltransferase (COG0007; EC 2.1.1.107): IL331_RS10115 (WP_218079273.1, 247 aa)
  uroporphyrinogen III + 2 S-adenosyl-L-methionine = precorrin-2 + 2 S-adenosyl-L-homocysteine + H(+)
- CobN, Cobalamin biosynthesis protein CobN, Mg-chelatase (COG1429; EC 6.6.1.2): IL331_RS07060 (WP_218082408.1, 1209 aa), IL331_RS14345 (WP_218080065.1, 1323 aa)
  hydrogenobyrinate a,c-diamide + Co(2+) + ATP + H2O = cob(II)yrinate a,c diamide + ADP + phosphate + 5 H(+)
- BtuR, ATP:corrinoid adenosyltransferase (COG2109; EC 2.5.1.17): IL331_RS11040 (WP_218079448.1, 391 aa)
  (1) 2 cob(II)alamin + reduced [electron-transfer flavoprotein] + 2 ATP = 2 adenosylcob(III)alamin + 2 triphosphate + oxidized [electron-transfer flavoprotein] + 3 H(+). (2) 2 cob(II)yrinate a,c diamide + reduced [electron-transfer flavoprotein] + 2 ATP = 2 adenosylcob(III)yrinate a,c-diamide + 2 triphosphate + oxidized [electron-transfer flavoprotein] + 3 H(+)
- CobU, Adenosyl cobinamide kinase/adenosyl cobinamide phosphate guanylyltransferase (COG2087; EC 2.7.7.62;EC 2.7.1.156): IL331_RS09550 (WP_218082877.1, 208 aa)
  adenosylcob(III)inamide phosphate + GTP + H(+) = adenosylcob(III)inamide-GDP + diphosphate; (1) adenosylcob(III)inamide + GTP = adenosylcob(III)inamide phosphate + GDP + H(+). (2) adenosylcob(III)inamide + ATP = adenosylcob(III)inamide phosphate + ADP + H(+)
- CobS, Cobalamin synthase CobS (adenosylcobinamide-GDP ribazoletransferase) (COG0368; EC 2.7.8.26): IL331_RS09565 (WP_218082880.1, 238 aa)
  (1) alpha-ribazole + adenosylcob(III)inamide-GDP = adenosylcob(III)alamin + GMP + H(+). (2) alpha-ribazole 5'-phosphate + adenosylcob(III)inamide-GDP = adenosylcob(III)alamin 5'-phosphate + GMP + H(+)
- SirB, Sirohydrochlorin ferrochelatase (COG2138; EC 4.99.1.3): IL331_RS19845 (WP_218081086.1, 235 aa)
  (1) Co-sirohydrochlorin + 2 H(+) = sirohydrochlorin + Co(2+). (2) Co-precorrin-2 + 3 H(+) = precorrin-2 + Co(2+)
- CobT, NaMN:DMB phosphoribosyltransferase (COG2038; EC 2.4.2.21): IL331_RS09555 (WP_218082878.1, 385 aa)
  5,6-dimethylbenzimidazole + nicotinate beta-D-ribonucleotide = alpha-ribazole 5'-phosphate + nicotinate + H(+)
Not found in this genome: CobF (COG2243), CobJ (COG1010), CobM (COG2875), CobK (COG2099), CobL (COG2241), CobL (COG2242), CobH (COG2082), CobB (COG1797), CobT2 (COG4547), PduO (COG2096), CobQ (COG1492), CbiB (COG1270), CobY (COG2266), CbiK (COG4822), CbiG (COG2073), CbiD (COG1903), CbiZ (COG1865)

Pathway or system: Cobalamine/B12 biosynthesis.
